A KEGG organism pathway
Organism: Ignatzschineria rhizosphaerae (Prokaryotes > Bacteria > other Gammaproteobacteria > Ignatzschineria)
Genes are placed on KEGG's reference pathway by orthology. The organism may not use every step.
Only part of this genome's gene assignments is listed here.

Reactions:
  L-Aspartate => 4-Phospho-L-aspartate. ATP + L-Aspartate <=> ADP + 4-Phospho-L-aspartate (R00480, EC 2.7.2.4). Catalysed by aspartate kinase: MMG00_07205.
  Pyruvate + L-Aspartate 4-semialdehyde => (2S,4S)-4-Hydroxy-2,3,4,5-tetrahydrodipicolinate. L-Aspartate 4-semialdehyde + Pyruvate <=> (2S,4S)-4-Hydroxy-2,3,4,5-tetrahydrodipicolinate + H2O (R10147, EC 4.3.3.7). Catalysed by 4-hydroxy-tetrahydrodipicolinate synthase: MMG00_02590, dapA (MMG00_07670).
  (2S,4S)-4-Hydroxy-2,3,4,5-tetrahydrodipicolinate => 2,3,4,5-Tetrahydrodipicolinate. 2,3,4,5-Tetrahydrodipicolinate + NAD+ + H2O <=> (2S,4S)-4-Hydroxy-2,3,4,5-tetrahydrodipicolinate + NADH + H+ (R04198, EC 1.17.1.8). Catalysed by 4-hydroxy-tetrahydrodipicolinate reductase: dapB (MMG00_14100).
  (2S,4S)-4-Hydroxy-2,3,4,5-tetrahydrodipicolinate => 2,3,4,5-Tetrahydrodipicolinate. 2,3,4,5-Tetrahydrodipicolinate + NADP+ + H2O <=> (2S,4S)-4-Hydroxy-2,3,4,5-tetrahydrodipicolinate + NADPH + H+ (R04199, EC 1.17.1.8). Catalysed by 4-hydroxy-tetrahydrodipicolinate reductase: dapB.

Other genes on the map:
  asd (MMG00_03715): aspartate-semialdehyde dehydrogenase [K00133; EC 1.2.1.11]

This pathway is Monobactam biosynthesis - Ignatzschineria rhizosphaerae.
KEGG pathway ign00261
Class: Metabolism > Biosynthesis of other secondary metabolites
